Pathway: C5-Branched dibasic acid metabolism - Acetobacter pomorum
KEGG pathway apom00660
Organism: Acetobacter pomorum (Prokaryotes > Bacteria > Alphaproteobacteria > Acetobacter)
Genes are placed on KEGG's reference pathway by orthology. The organism may not use every step.
Class: Metabolism > Carbohydrate metabolism

Isoleucine biosynthesis, pyruvate => 2-oxobutanoate (module M00535, partly present)
1) Pyruvate => (R)-2-Methylmalate. Reaction R07399. No gene is listed for this step.
2) (R)-2-Methylmalate <=> 2-Methylmaleate. (R)-2-Methylmalate <=> 2-Methylmaleate + H2O (R03896, EC 4.2.1.35). Catalysed by 3-isopropylmalate/(R)-2-methylmalate dehydratase large subunit: leuC (CPF11_11730); 3-isopropylmalate/(R)-2-methylmalate dehydratase small subunit: leuD (CPF11_11735).
3) 2-Methylmaleate <=> D-erythro-3-Methylmalate. 2-Methylmaleate + H2O <=> D-erythro-3-Methylmalate (R03898, EC 4.2.1.35). Catalysed by 3-isopropylmalate/(R)-2-methylmalate dehydratase large subunit: leuC; 3-isopropylmalate/(R)-2-methylmalate dehydratase small subunit: leuD.
4) D-erythro-3-Methylmalate <=> 2-Oxobutanoate. 2-Oxobutanoate + CO2 + NADH + H+ <=> D-erythro-3-Methylmalate + NAD+ (R00994, EC 1.1.1.85). Catalysed by 3-isopropylmalate dehydrogenase: leuB (CPF11_11740).

Further reactions
Pyruvate => (S)-2-Acetolactate. (S)-2-Acetolactate + CO2 <=> 2 Pyruvate (R00226, EC 2.2.1.6). Catalysed by acetolactate synthase I/II/III large subunit: ilvB (CPF11_10585), CPF11_05370; acetolactate synthase I/III small subunit: CPF11_10590.
(S)-2-Acetolactate => (R)-Acetoin. (S)-2-Acetolactate <=> (R)-Acetoin + CO2 (R02948, EC 4.1.1.5). Catalysed by acetolactate decarboxylase: budA (CPF11_05375).

Compounds on the reference map, across all species
Pyruvate; Acetyl-CoA; L-Glutamate; 2-Oxoglutarate; Acetate; Glyoxylate; Propanoyl-CoA; 2-Oxobutanoate; cis-Aconitate; Itaconate; Itaconyl-CoA; 4-Methylene-L-glutamate; (R)-Acetoin; (3S)-Citramalyl-CoA; 4-Methylene-L-glutamine; Mesaconate; 2-Methylmaleate; trans-Aconitate; (R)-2-Methylmalate; (S)-2-Methylmalate; 2-Hydroxyglutarate; Propanoyl phosphate; L-threo-3-Methylaspartate; (S)-2-Acetolactate; L-erythro-3-Methylmalyl-CoA; 2-Methylfumaryl-CoA; L-threo-3-Methylmalate; Methyloxaloacetate; D-threo-3-Methylmalate; D-erythro-3-Methylmalate; Parapyruvate; 4-Hydroxy-4-methylglutamate; 4-Methylene-2-oxoglutarate; 4-Methyl-L-glutamate; 2-Hydroxyparaconate

Related pathways
Glycolysis / Gluconeogenesis; Citrate cycle (TCA cycle); Alanine, aspartate and glutamate metabolism; Valine, leucine and isoleucine biosynthesis; Pyruvate metabolism; Propanoate metabolism; Nicotinate and nicotinamide metabolism
